A KEGG organism pathway
Organism: Lactococcus garvieae Lg2 (Prokaryotes > Bacteria > Bacilli > Lactococcus)
Derived from the reference map by orthology, which does not show that the pathway is active here.

Reactions:
* Acetyl-CoA <=> Acetoacetyl-CoA. 2 Acetyl-CoA <=> CoA + Acetoacetyl-CoA (R00238, EC 2.3.1.9). Catalysed by acetyl-CoA C-acetyltransferase: LCGL_1242.
* Acetoacetyl-CoA + Acetyl-CoA => (S)-3-Hydroxy-3-methylglutaryl-CoA. (S)-3-Hydroxy-3-methylglutaryl-CoA + CoA <=> Acetyl-CoA + H2O + Acetoacetyl-CoA (R01978, EC 2.3.3.10). Catalysed by hydroxymethylglutaryl-CoA synthase: LCGL_1243.
* Pyruvate => Acetyl-CoA. Acetyl-CoA + Formate <=> CoA + Pyruvate (R00212, EC 2.3.1.54). Catalysed by formate C-acetyltransferase: LCGL_0355.
* Pyruvate => (S)-2-Acetolactate. (S)-2-Acetolactate + CO2 <=> 2 Pyruvate (R00226, EC 2.2.1.6). Catalysed by acetolactate synthase I/II/III large subunit: LCGL_1036.
* (S)-2-Acetolactate => (R)-Acetoin. (S)-2-Acetolactate <=> (R)-Acetoin + CO2 (R02948, EC 4.1.1.5). Catalysed by acetolactate decarboxylase: LCGL_0841, LCGL_1068.
* Pyruvate => Acetyl-CoA. 2 Reduced ferredoxin + Acetyl-CoA + CO2 + 2 H+ <=> 2 Oxidized ferredoxin + Pyruvate + CoA (R01196, EC 1.2.7.1). Catalysed by pyruvate-ferredoxin/flavodoxin oxidoreductase: LCGL_0303.
* Butanal => Butanoyl-CoA. Butanal + CoA + NAD+ <=> Butanoyl-CoA + NADH + H+ (R01172, EC 1.2.1.10). Catalysed by acetaldehyde dehydrogenase / alcohol dehydrogenase: LCGL_1883.

The pathway described above: Butanoate metabolism - Lactococcus garvieae Lg2
KEGG pathway lgv00650
Class: Metabolism > Carbohydrate metabolism
